Peptidoglycan recycling in Kushneria phyllosphaerae

Class: Cell wall biogenesis. Proteins placed by automatic annotation (unreviewed entries).

Member: anhydro-N-acetylmuramic acid kinase (EC 2.7.1.170). Genes: anmK (KSP9073_03382, A0A2R8CR04)
  1,6-anhydro-N-acetyl-beta-muramate + ATP + H2O = N-acetyl-D-muramate 6-phosphate + ADP + H(+) [RHEA:24952]
Member: UDP-N-acetylmuramate L-alanyl-gamma-D-glutamyl-meso-2,6-diaminoheptanedioate ligase (EC 6.3.2.45). Genes: mpl (KSP9073_01255, A0A2R8CK49)
  UDP-N-acetyl-alpha-D-muramate + L-alanyl-gamma-D-glutamyl-meso-2,6-diaminopimelate + ATP = UDP-N-acetyl-alpha-D-muramoyl-L-alanyl-gamma-D-glutamyl-meso-2,6-diaminopimelate + ADP + phosphate + H(+) [RHEA:29563]
Other members. Genes: nagZ (KSP9073_01229, A0A2R8CK30)
